Organism: Vanilla planifolia
Source: MapMan bin assignment (PLAZA 5.0)

Cysteine oxidase (4):
HPP92_021644, HPP92_009727, HPP92_021766, HPP92_017661

Transferase (1):
HPP92_018034

Nt-glutamine amidase (1):
HPP92_001018

Nt-asparagine amidase (1):
HPP92_002651

MapMan bin: Protein homeostasis > ubiquitin-proteasome system > N-degron pathways > Arg/N-degron pathway > N-terminal modification
Identifier: 19.2.1.2.1
Parent bin: Protein homeostasis > ubiquitin-proteasome system > N-degron pathways > Arg/N-degron pathway
Child terms with annotated genes: Protein homeostasis > ubiquitin-proteasome system > N-degron pathways > Arg/N-degron pathway > N-terminal modification > cysteine oxidase (PCO) (4); Protein homeostasis > ubiquitin-proteasome system > N-degron pathways > Arg/N-degron pathway > N-terminal modification > arginyl-tRNA-protein transferase (ATE) (1); Protein homeostasis > ubiquitin-proteasome system > N-degron pathways > Arg/N-degron pathway > N-terminal modification > Nt-glutamine amidase (NTAQ) (1); Protein homeostasis > ubiquitin-proteasome system > N-degron pathways > Arg/N-degron pathway > N-terminal modification > Nt-asparagine amidase (NTAN) (1)
